MapMan bin: RNA processing > messenger ribonucleoparticle (mRNP) export > TREX-2 mRNP trafficking complex
Species: Anthoceros agrestis
Database: MapMan bin assignment (PLAZA 5.0)
Identifier: 16.10.2
Parent bin: RNA processing > messenger ribonucleoparticle (mRNP) export
Child terms with annotated genes: RNA processing > messenger ribonucleoparticle (mRNP) export > TREX-2 mRNP trafficking complex > scaffold component GANP/SAC3 (2); RNA processing > messenger ribonucleoparticle (mRNP) export > TREX-2 mRNP trafficking complex > component PCID2/Thp1 (1); RNA processing > messenger ribonucleoparticle (mRNP) export > TREX-2 mRNP trafficking complex > centrin component CEN1/2 (1); RNA processing > messenger ribonucleoparticle (mRNP) export > TREX-2 mRNP trafficking complex > component DSS1/Sem1 (2)

RNA processing > messenger ribonucleoparticle (mRNP) export > TREX-2 mRNP trafficking complex > scaffold component GANP/SAC3 (2):
AagrBONN_evm.TU.Sc2ySwM_117.607, AagrBONN_evm.TU.Sc2ySwM_362.842

RNA processing > messenger ribonucleoparticle (mRNP) export > TREX-2 mRNP trafficking complex > component PCID2/Thp1 (1):
AagrBONN_evm.TU.Sc2ySwM_344.906

RNA processing > messenger ribonucleoparticle (mRNP) export > TREX-2 mRNP trafficking complex > centrin component CEN1/2 (1):
- AagrBONN_evm.TU.Sc2ySwM_117.1413

RNA processing > messenger ribonucleoparticle (mRNP) export > TREX-2 mRNP trafficking complex > component DSS1/Sem1 (2):
- AagrBONN_evm.TU.Sc2ySwM_117.1875
- AagrBONN_evm.TU.Sc2ySwM_368.737
